# PD-L1 expression and PD-1 checkpoint pathway in cancer - Neophocaena asiaeorientalis asiaeorientalis (Yangtze finless porpoise)
KEGG pathway nasi05235
Organism: Neophocaena asiaeorientalis asiaeorientalis (Yangtze finless porpoise) (Eukaryotes > Animals > Mammals > Artiodactyla)
Genes are placed on KEGG's reference pathway by orthology. The organism may not use every step.
Class: Human Diseases > Cancer: overview

Interactions and regulation (reference wiring, genes placed by orthology)
Key: -> activation, -| inhibition, => induced expression, =| repressed expression, --- binding, -+- dissociation, ..> indirect effect, -/- lost interaction, ... state change.
HIF1A => CD274
EGF -> EGFR
EGFR -> HRAS/KRAS/NRAS; PIK3CD group (PIK3CD, PIK3CB, PIK3CA, PIK3R3, PIK3R1, PIK3R2)
PIK3CD group -> Phosphatidylinositol-3,4,5-trisphosphate
Phosphatidylinositol-3,4,5-trisphosphate -> AKT3/AKT1/AKT2
AKT3/AKT1/AKT2 -> CHUK/IKBKB/IKBKG (phosphorylation)
AKT3/AKT1/AKT2 -> MTOR (indirect effect)
MTOR -> RPS6KB2/RPS6KB1 (phosphorylation)
CHUK/IKBKB/IKBKG phosphorylates NFKBIB/NFKBIA/NFKBIE
NFKBIB/NFKBIA/NFKBIE -+- NFKB1/RELA
NFKB1/RELA => CD274
HRAS/KRAS/NRAS -> RAF1
RAF1 -> MAP2K1/MAP2K2 (phosphorylation)
MAP2K1/MAP2K2 -> MAPK3/MAPK1 (phosphorylation)
MAPK3/MAPK1 -> FOS/JUN
FOS/JUN => CD274
EML4/ALK -> HRAS/KRAS/NRAS; PIK3CD group
PTEN -/- Phosphatidylinositol-3,4,5-trisphosphate
IFNG -> IFNGR1/IFNGR2
IFNGR1/IFNGR2 -> HRAS/KRAS/NRAS; PIK3CD group; JAK1/JAK2
JAK1/JAK2 -> STAT1/STAT3 (phosphorylation)
STAT1/STAT3 => CD274
TLR2/TLR4/112400529 [TLR9] -> the complex of MYD88 + TIRAP; the complex of TICAM1 + TICAM2
the complex of MYD88 + TIRAP -> TRAF6 (indirect effect)
TRAF6 -> MAP2K1/MAP2K2 (indirect effect)
MAPK3/MAPK1 -> NFATC1/NFATC2/NFATC3
NFATC1/NFATC2/NFATC3 => CD274
the complex of TICAM1 + TICAM2 -> CHUK/IKBKB/IKBKG (indirect effect)
NFKB1/RELA -+- NFKBIB/NFKBIA/NFKBIE
CD274 -> PDCD1
PDCD1 --- PTPN6/PTPN11/112409948 [PTPN11]
PTPN6/PTPN11/112409948 [PTPN11] => BATF/BATF2/BATF3 (indirect effect)
PTPN6/PTPN11/112409948 [PTPN11] -| CSNK2A1/CSNK2A2/CSNK2B (indirect effect)
PTPN6/PTPN11/112409948 [PTPN11] -| PRKCQ
PTPN6/PTPN11/112409948 [PTPN11] -| PIK3CD group; ZAP70; MAPK3/MAPK1 (dephosphorylation)
CSNK2A1/CSNK2A2/CSNK2B -| PTEN
PTEN -| Phosphatidylinositol-3,4,5-trisphosphate (dephosphorylation)
ZAP70 -> LAT (phosphorylation)
LAT --- PLCG1
PLCG1 -> D-myo-Inositol 1,4,5-trisphosphate; Diacylglycerol
Diacylglycerol -> RASGRP1
RASGRP1 -> HRAS/KRAS/NRAS
MAPK3/MAPK1 -> FOS/JUN (phosphorylation)
AKT3/AKT1/AKT2 -> JUN
JUN -> FOS/JUN
PRKCQ -> NFKB1/RELA
CD4 --- LCK
LCK -> ZAP70 (phosphorylation)
CD247 -> PIK3CD group (indirect effect)
CD247 -> MAP3K3
MAP3K3 -> MAP2K3; MAP2K6 (phosphorylation)
MAP2K6 -> MAPK12 group (MAPK12, MAPK11, MAPK14, MAPK13) (phosphorylation)
MAP2K3 -> MAPK12 group (phosphorylation)
Calcium cation -> PPP3CA group (PPP3CA, PPP3CB, PPP3CC, PPP3R2); RASGRP1
PPP3CA group -> NFATC2/NFATC1/NFATC3 (dephosphorylation)
CD28 -> PIK3CD group; PRKCQ

Genes
PIK3CD (112402798): phosphatidylinositol 4,5-bisphosphate 3-kinase catalytic subunit delta isoform isoform X1 [K00922; EC 2.7.1.153]
PIK3CB (112403325): phosphatidylinositol 4,5-bisphosphate 3-kinase catalytic subunit beta isoform [K00922; EC 2.7.1.153]
PIK3CA (112406349): LOW QUALITY PROTEIN: phosphatidylinositol 4,5-bisphosphate 3-kinase catalytic subunit alpha isoform [K00922; EC 2.7.1.153]
PTEN (112399575): phosphatidylinositol 3,4,5-trisphosphate 3-phosphatase and dual-specificity protein phosphatase PTEN [K01110; EC 3.1.3.16, 3.1.3.48, 3.1.3.67]
PLCG1 (112398380): 1-phosphatidylinositol 4,5-bisphosphate phosphodiesterase gamma-1 isoform X1 [K01116; EC 3.1.4.11]
NFKB1 (112393728): nuclear factor NF-kappa-B p105 subunit isoform X1 [K02580]
NFKBIB (112415362): NF-kappa-B inhibitor beta [K02581]
PIK3R3 (112400438): phosphatidylinositol 3-kinase regulatory subunit gamma [K02649]
PIK3R1 (112404930): phosphatidylinositol 3-kinase regulatory subunit alpha isoform X1 [K02649]
PIK3R2 (112414874): phosphatidylinositol 3-kinase regulatory subunit beta [K02649]
HRAS (112402519): GTPase HRas isoform X1 [K02833]
CSNK2A1 (112398418): casein kinase II subunit alpha [K03097; EC 2.7.11.1]
CSNK2A2 (112401264): casein kinase II subunit alpha' [K03097; EC 2.7.11.1]
CSNK2B (112395454): casein kinase II subunit beta [K03115]
TRAF6 (112404544): TNF receptor-associated factor 6 isoform X1 [K03175; EC 2.3.2.27]
PPP3CA (112393713): serine/threonine-protein phosphatase 2B catalytic subunit alpha isoform [K04348; EC 3.1.3.16]
PPP3CB (112396846): serine/threonine-protein phosphatase 2B catalytic subunit beta isoform isoform X1 [K04348; EC 3.1.3.16]
PPP3CC (112401437): serine/threonine-protein phosphatase 2B catalytic subunit gamma isoform isoform X1 [K04348; EC 3.1.3.16]
RASGRP1 (112391219): RAS guanyl-releasing protein 1 isoform X1 [K04350]
EGF (112397683): pro-epidermal growth factor isoform X1 [K04357]
EGFR (112412693): epidermal growth factor receptor isoform X1 [K04361; EC 2.7.10.1]
RAF1 (112407243): RAF proto-oncogene serine/threonine-protein kinase isoform X1 [K04366; EC 2.7.11.1]
MAP2K1 (112393112): dual specificity mitogen-activated protein kinase kinase 1 [K04368; EC 2.7.12.2]
MAP2K2 (112400165): dual specificity mitogen-activated protein kinase kinase 2 [K04369; EC 2.7.12.2]
MAPK3 (112399342): mitogen-activated protein kinase 3 [K04371; EC 2.7.11.24]
MAPK1 (112412232): mitogen-activated protein kinase 1 [K04371; EC 2.7.11.24]
FOS (112394907): proto-oncogene c-Fos [K04379]
MAP3K3 (112410489): mitogen-activated protein kinase kinase kinase 3 [K04421; EC 2.7.11.25]
MAP2K3 (112404892): dual specificity mitogen-activated protein kinase kinase 3 [K04432; EC 2.7.12.2]
MAP2K6 (112410464): dual specificity mitogen-activated protein kinase kinase 6 [K04433; EC 2.7.12.2]
MAPK12 (112394646): mitogen-activated protein kinase 12 isoform X1 [K04441; EC 2.7.11.24]
MAPK11 (112394700): mitogen-activated protein kinase 11 [K04441; EC 2.7.11.24]
MAPK14 (112413792): mitogen-activated protein kinase 14 isoform X1 [K04441; EC 2.7.11.24]
MAPK13 (112413934): mitogen-activated protein kinase 13 isoform X1 [K04441; EC 2.7.11.24]
NFATC1 (112406136): nuclear factor of activated T-cells, cytoplasmic 1 [K04446]
JAK2 (112392497): tyrosine-protein kinase JAK2 [K04447; EC 2.7.10.2]
JUN (112407080): LOW QUALITY PROTEIN: transcription factor AP-1 [K04448]
AKT3 (112405757): RAC-gamma serine/threonine-protein kinase isoform X1 [K04456; EC 2.7.11.1]
AKT1 (112408453): RAC-alpha serine/threonine-protein kinase [K04456; EC 2.7.11.1]
AKT2 (112415459): RAC-beta serine/threonine-protein kinase [K04456; EC 2.7.11.1]
CHUK (112392983): inhibitor of nuclear factor kappa-B kinase subunit alpha isoform X1 [K04467; EC 2.7.11.10]
IFNG (112394138): interferon gamma [K04687]
RPS6KB2 (112402503): ribosomal protein S6 kinase beta-2 [K04688; EC 2.7.11.1]
RPS6KB1 (112408022): ribosomal protein S6 kinase beta-1 isoform X1 [K04688; EC 2.7.11.1]
STAT3 (112399936): signal transducer and activator of transcription 3 isoform X1 [K04692]
MYD88 (112407416): myeloid differentiation primary response protein MyD88 [K04729]
NFKBIA (112411167): NF-kappa-B inhibitor alpha [K04734]
RELA (112402272): transcription factor p65 [K04735]
ALK (112390561): ALK tyrosine kinase receptor [K05119; EC 2.7.10.1]
IFNGR1 (112409086): interferon gamma receptor 1 isoform X1 [K05132]
IFNGR2 (112408543): interferon gamma receptor 2 isoform X1 [K05133]
TIRAP (112396829): toll/interleukin-1 receptor domain-containing adapter protein [K05403]
TICAM2 (112398647): TIR domain-containing adapter molecule 2 [K05409]
PTPN6 (112391683): tyrosine-protein phosphatase non-receptor type 6 [K05697; EC 3.1.3.48]
TICAM1 (112400342): TIR domain-containing adapter molecule 1 [K05842]
LCK (112414291): tyrosine-protein kinase Lck [K05856; EC 2.7.10.2]
NFKBIE (112413952): NF-kappa-B inhibitor epsilon isoform X1 [K05872]
PPP3R2 (112392624): LOW QUALITY PROTEIN: calcineurin subunit B type 2 [K06268]
CD3D (112404016): T-cell surface glycoprotein CD3 delta chain isoform X1 [K06450]
CD3E (112404002): T-cell surface glycoprotein CD3 epsilon chain [K06451]
CD3G (112403970): T-cell surface glycoprotein CD3 gamma chain [K06452]
CD247 (112398063): T-cell surface glycoprotein CD3 zeta chain [K06453]
CD4 (112391862): T-cell surface glycoprotein CD4 [K06454]
CD28 (112395275): T-cell-specific surface glycoprotein CD28 [K06470]
PDCD1 (112409285): programmed cell death protein 1 [K06744]
CD274 (112392495): programmed cell death 1 ligand 1 isoform X1 [K06745]
MTOR (112402675): serine/threonine-protein kinase mTOR isoform X1 [K07203; EC 2.7.11.1]
IKBKB (112413114): inhibitor of nuclear factor kappa-B kinase subunit beta isoform X1 [K07209; EC 2.7.11.10]
IKBKG (112400454): NF-kappa-B essential modulator isoform X1 [K07210]
PTPN11 (112397307): tyrosine-protein phosphatase non-receptor type 11 isoform X1 [K07293; EC 3.1.3.48]
112409948: tyrosine-protein phosphatase non-receptor type 11-like isoform X1 [K07293; EC 3.1.3.48]
ZAP70 (112398972): tyrosine-protein kinase ZAP-70 [K07360; EC 2.7.10.2]
LAT (112399316): linker for activation of T cells family member 1 [K07362]
KRAS (112391643): GTPase KRas isoform X1 [K07827]
NRAS (112413065): GTPase NRas [K07828]
HIF1A (112401826): hypoxia-inducible factor 1-alpha [K08268]
BATF (112394821): basic leucine zipper transcriptional factor ATF-like [K09034]
BATF2 (112402502): basic leucine zipper transcriptional factor ATF-like 2 isoform X1 [K09034]
BATF3 (112403583): basic leucine zipper transcriptional factor ATF-like 3 [K09034]
TLR2 (112407985): toll-like receptor 2 [K10159]
TLR4 (112411200): toll-like receptor 4 isoform X1 [K10160]
112400529: toll-like receptor 9 isoform X1 [K10161]
JAK1 (112412959): tyrosine-protein kinase JAK1 [K11217; EC 2.7.10.2]
STAT1 (112392137): signal transducer and activator of transcription 1-alpha/beta [K11220]
EML4 (112405236): echinoderm microtubule-associated protein-like 4 [K15420]
NFATC2 (112403017): nuclear factor of activated T-cells, cytoplasmic 2 isoform X1 [K17332]
NFATC3 (112392227): nuclear factor of activated T-cells, cytoplasmic 3 isoform X1 [K17333]
PRKCQ (112391120): protein kinase C theta type isoform X1 [K18052; EC 2.7.11.13]
